# Glyoxylate and dicarboxylate metabolism - Bifidobacterium indicum
KEGG pathway bii00630
Organism: Bifidobacterium indicum (Prokaryotes > Bacteria > Actinomycetota > Bifidobacterium)
Genes are placed on KEGG's reference pathway by orthology. The organism may not use every step.
Class: Metabolism > Carbohydrate metabolism

## Reactions
* 2-Phosphoglycolate => Glycolate. 2-Phosphoglycolate + H2O <=> Glycolate + Orthophosphate (R01334, EC 3.1.3.18). Catalysed by phosphoglycolate phosphatase: BINDI_0581.
* Glycine => L-Serine. 5,10-Methylenetetrahydrofolate + Glycine + H2O <=> Tetrahydrofolate + L-Serine (R00945, EC 2.1.2.1). Catalysed by glycine hydroxymethyltransferase: BINDI_0527.
* Glycine => Ammonia. Glycine + Tetrahydrofolate + NAD+ <=> 5,10-Methylenetetrahydrofolate + Ammonia + CO2 + NADH + H+ (R01221, EC 1.4.1.27). Catalysed by dihydrolipoyl dehydrogenase: BINDI_0836; glycine cleavage system H protein: BINDI_0267.
* Acetyl-CoA + Oxaloacetate <=> Citrate. Citrate + CoA <=> Acetyl-CoA + H2O + Oxaloacetate (R00351, EC 2.3.3.1). Catalysed by citrate synthase: BINDI_0981.
* Citrate <=> cis-Aconitate. Citrate <=> cis-Aconitate + H2O (R01325, EC 4.2.1.3). Catalysed by aconitate hydratase: BINDI_0460.
* cis-Aconitate <=> Isocitrate. Isocitrate <=> cis-Aconitate + H2O (R01900, EC 4.2.1.3). Catalysed by aconitate hydratase: BINDI_0460.
* L-Glutamate => L-Glutamine. ATP + L-Glutamate + Ammonia <=> ADP + Orthophosphate + L-Glutamine (R00253, EC 6.3.1.2). Catalysed by glutamine synthetase: BINDI_0838, BINDI_0381.
* 4-Hydroxy-2-oxoglutarate <=> Pyruvate + Glyoxylate (R00470, EC 4.1.3.42). Catalysed by 2-dehydro-3-deoxyphosphogluconate aldolase / (4S)-4-hydroxy-2-oxoglutarate aldolase: BINDI_1115.
